# Chromatin organisation > DNA methylation > ROS1-mediated DNA demethylation > methylcytosine-specific DNA glycosylase (ROS1)

Organism: Lonicera japonica
Source: MapMan bin assignment (PLAZA 5.0)

Genes assigned to this bin (4):
Lj1A221T46, Lj2A129T52, Lj3A1003T41, Lj3A932G50

Identifier: 12.5.3.1
Parent bin: Chromatin organisation > DNA methylation > ROS1-mediated DNA demethylation
